EMBL GEMs Halolactibacillus alkaliphilus CGMCC 1 6843: Valine, leucine, and isoleucine metabolism
Organism: Halolactibacillus alkaliphilus CGMCC 1 6843
15 reactions and 11 genes.
The model file names no subsystems; reactions are grouped by the subsystem or pathway that their identifiers have in BiGG, VMH, KEGG or MetaCyc, so a group may be only a fragment of its pathway.

- H+ + 2 Pyruvate → (S)-2-Acetolactate + CO2 in the cytosol. Acetolactate synthase (EC 2.2.1.6), encoded by WP_089803313.1 and WP_089803323.1.
- (R)-2,3-Dihydroxy-3-methylbutanoate + NADP+ ⇌ (S)-2-Acetolactate + H+ + NADPH in the cytosol. Ketol-acid reductoisomerase (2,3-dihydroxy-3-methylbutanoate) (EC 1.1.1.86), encoded by WP_089803311.1.
- (R)-2,3-Dihydroxy-3-methylbutanoate → 3-Methyl-2-oxobutanoate + H2O in the cytosol. Dihydroxy-acid dehydratase (2,3-dihydroxy-3-methylbutanoate) (EC 4.2.1.9), encoded by WP_089803315.1 or WP_089803653.1.
- 3-Methyl-2-oxobutanoate + Acetyl-CoA + H2O → 3-Carboxy-3-hydroxy-4-methylpentanoate + CoA + H+ in the cytosol. 2-isopropylmalate synthase (EC 2.3.3.13), encoded by WP_089803309.1.
- 2-Isopropylmaleate + H2O ⇌ 3-Carboxy-3-hydroxy-4-methylpentanoate in the cytosol. 2-isopropylmalate hydratase (EC 4.2.1.33), encoded by WP_089803303.1 and WP_089803305.1.
- 2-Oxoglutarate + L-Valine ⇌ 3-Methyl-2-oxobutanoate + L-Glutamate in the cytosol. Valine transaminase (EC 2.6.1.6), encoded by WP_089800059.1.
- 2-Oxoglutarate + L-Isoleucine ⇌ (S)-3-Methyl-2-oxopentanoate + L-Glutamate in the cytosol. Isoleucine transaminase (EC 2.6.1.42), encoded by WP_089800059.1.
- 2-Oxoglutarate + L-Leucine ⇌ 4-Methyl-2-oxopentanoate + L-Glutamate in the cytosol. Leucine transaminase (EC 2.6.1.67), encoded by WP_089800059.1.
- 3-Carboxy-2-hydroxy-4-methylpentanoate + NAD+ → 3-Carboxy-4-methyl-2-oxopentanoate + H+ + NADH in the cytosol. 3-isopropylmalate dehydrogenase (EC 1.1.1.85), encoded by WP_089803307.1.
- 3-Carboxy-4-methyl-2-oxopentanoate + H+ → 4-Methyl-2-oxopentanoate + CO2 in the cytosol. 2-Oxo-4-methyl-3-carboxypentanoate decarboxylation (EC 1.1.1.85), spontaneous (no gene).
- 3-Carboxy-2-hydroxy-4-methylpentanoate ⇌ 2-Isopropylmaleate + H2O in the cytosol. 3-isopropylmalate dehydratase (EC 4.2.1.33), encoded by WP_089803303.1 and WP_089803305.1.
- L-Threonine → 2-Oxobutanoate + Ammonium in the cytosol. L-threonine deaminase (EC 4.3.1.19), encoded by WP_089800064.1.
- 2-Oxobutanoate + H+ + Pyruvate → (S)-2-Aceto-2-hydroxybutanoate + CO2 in the cytosol. 2-aceto-2-hydroxybutanoate synthase (EC 2.2.1.6), encoded by WP_089803313.1 and WP_089803323.1.
- (S)-2-Aceto-2-hydroxybutanoate + H+ + NADPH ⇌ (R)-2,3-Dihydroxy-3-methylpentanoate + NADP+ in the cytosol. Ketol-acid reductoisomerase (2-Acetolactate) (EC 1.1.1.86), encoded by WP_089803311.1.
- (R)-2,3-Dihydroxy-3-methylpentanoate → (S)-3-Methyl-2-oxopentanoate + H2O in the cytosol. Dihydroxy-acid dehydratase (2,3-dihydroxy-3-methylpentanoate) (EC 4.2.1.9), encoded by WP_089803315.1 or WP_089803653.1.